Protein biosynthesis > aminoacyl-tRNA synthetase activities > glutamyl-tRNA-dependent amidotransferase complex > GatC component
Arabidopsis thaliana, MapMan bin assignment (Mercator4 X4, Ensembl Plants 39)

Identifier: 17.2.8.3
Parent bin: Protein biosynthesis > aminoacyl-tRNA synthetase activities > glutamyl-tRNA-dependent amidotransferase complex

Genes assigned to this bin (1):
- AT4G32915 (glutamyl-tRNA(Gln) amidotransferase subunit C)
